L-leucine biosynthesis in Phenylobacterium zucineum HLK1

Class: Amino-acid biosynthesis. Proteins placed by automatic annotation (unreviewed entries).

Sub-pathway: L-leucine from 3-methyl-2-oxobutanoate
Step 1 of 4: 2-isopropylmalate synthase (EC 2.3.3.13). Genes: leuA (PHZ_c2289, B4RFC9)
  3-methyl-2-oxobutanoate + acetyl-CoA + H2O = (2S)-2-isopropylmalate + CoA + H(+) [RHEA:21524]
Step 3 of 4: 3-isopropylmalate dehydrogenase (EC 1.1.1.85). Genes: leuB (PHZ_c0104, B4RCB9)
  (2R,3S)-3-isopropylmalate + NAD(+) = 4-methyl-2-oxopentanoate + CO2 + NADH [RHEA:32271]
Step 4 of 4: branched-chain-amino-acid transaminase (EC 2.6.1.42). Genes: PHZ_c2017 (B4RDZ5), ilvE (PHZ_c2362, B4RFV9)
  L-isoleucine + 2-oxoglutarate = (S)-3-methyl-2-oxopentanoate + L-glutamate [RHEA:24801]
  L-valine + 2-oxoglutarate = 3-methyl-2-oxobutanoate + L-glutamate [RHEA:24813]
  L-leucine + 2-oxoglutarate = 4-methyl-2-oxopentanoate + L-glutamate [RHEA:18321]
